Pathway: Carbon fixation pathways in prokaryotes - Corynebacterium pseudogenitalium
KEGG pathway cpsl00720
Organism: Corynebacterium pseudogenitalium (Prokaryotes > Bacteria > Actinomycetota > Corynebacterium)
The steps and any description are KEGG's general ones. This genome's genes are matched to them by orthology.
Only part of this genome's gene assignments is listed here.
Class: Metabolism > Energy metabolism

Carbon fixation is an important pathway for autotrophs living in various environments. Plants and cyanobacteria fix CO2 as organic compounds using solar energy mainly by the reductive pentose phosphate cycle (also called Calvin cycle, Calvin-Benson cycle, or Calvin-Benson-Bassham cycle). There are, at least, five additional carbon fixation pathways known to exist in autotrophic bacteria and archaea, which differ in reducing compounds, energy source, and oxygen sensitivity of enzymes. (i) The reductive citric acid cycle (Arnon-Buchanan cycle) is found in microaerophiles and anaerobes, such as green sulfur bacteria. In one complete turn of this cycle, four molecules of CO2 are fixed by the enzymes that are sensitive to oxygen, resulting in the production of one molecule of oxaloacetate, which is itself an intermediate of the cycle. (ii) The reductive acetyl-CoA pathway (Wood-Ljungdahl pathway) is found in strictly anaerobic bacteria and archaea (Proteobacteria, Planctomycetes, Spirochaetes, and Euryarchaeota), some of which are methane-forming. A bifunctional enzyme, carbon monoxide dehydrogenase/acetyl-CoA synthase, catalyzes the reactions from CO2 to CO and from CO2 to a methyl group, and then to generate acetyl-CoA. (iii) The 3-hydroxypropionate bicycle is found in some green non-sulphur bacteria of the family Chloroflexaceae. In one complete turn of this bicycle, three molecules of bicarbonate are converted into one molecule of pyruvate. In addition, this bicycle provides the secondary benefit of useful intermediates for biosynthesis: acetyl-CoA, glyoxylate, and succinyl-CoA. (iv) The hydroxypropionate-hydroxybutyrate cycle is found in aerobic Crenarchaeota, Acidianus, Metallosphaera, and Sulfolobales. Some of the intermediates and the carboxylation reactions are the same as in the 3-hydroxypropionate bicycle. One complete turn of this cycle generates two molecules of acetyl-CoA, one of which is reutilized in the the cycle and the other is removed for cell material biosynthesis. (v) The dicarboxylate-hydroxybutyrate cycle was named after its intermediates: succinate (a kind of dicarboxylate) and hydroxybutyrate. This cycle has been found only in Ignicoccus hospitals, a strictly anaerobic hyperthermophilic archaea. Recent genome study suggests that this cycle may exist in Desulfurococcales (to which Ignicoccus belongs) and Thermoproteales (a taxon close to the origin of archaea). The first half of the cycle, from acetyl-CoA to succinate-CoA, corresponds to the reductive citric acid cycle and the latter half of the cycle, from succinate-CoA to two molecules of acetyl-CoA, corresponds to the hydroxypropionate-hydroxybutyrate cycle.

Reactions
- Succinate <=> Fumarate. Quinone + Succinate <=> Hydroquinone + Fumarate (R02164, EC 1.3.5.1). Catalysed by succinate dehydrogenase flavoprotein subunit: KBP54_01120; succinate dehydrogenase iron-sulfur subunit: KBP54_01125; succinate dehydrogenase cytochrome b subunit: KBP54_01115.
- Isocitrate => cis-Aconitate. Isocitrate <=> cis-Aconitate + H2O (R01900, EC 4.2.1.3). Catalysed by aconitate hydratase A / 2-methylisocitrate dehydratase: acnA (KBP54_05970).
- cis-Aconitate => Citrate. Citrate <=> cis-Aconitate + H2O (R01325, EC 4.2.1.3). Catalysed by aconitate hydratase A / 2-methylisocitrate dehydratase: acnA.
- Acetyl-CoA <=> Acetyl phosphate. Acetyl-CoA + Orthophosphate <=> CoA + Acetyl phosphate (R00230, EC 2.3.1.8). Catalysed by phosphate acetyltransferase: pta (KBP54_09710).

Modules complete in this genome
- Phosphate acetyltransferase-acetate kinase pathway, acetyl-CoA => acetate (M00579)
